EMBL GEMs Legionella anisa FDAARGOS 200: Alanine and Aspartate Metabolism
Organism: Legionella anisa FDAARGOS 200
7 reactions and 8 genes.
The model file names no subsystems; reactions are grouped by the subsystem or pathway that their identifiers have in BiGG, VMH, KEGG or MetaCyc, so a group may be only a fragment of its pathway.

- L-Alanine <=> D-Alanine in the cytosol. Alanine racemase (EC 5.1.1.1), encoded by alr [WP_019233750_1].
- 2-Oxoglutarate + L-Alanine <=> L-Glutamate + Pyruvate in the cytosol. L-alanine transaminase (EC 2.6.1.2), encoded by alaC [WP_019232233_1] or DLD14_RS02700 [WP_019232718_1].
- 2-Oxoglutarate + L-Aspartate <=> L-Glutamate + Oxaloacetate in the cytosol. Aspartate transaminase (EC 2.6.1.1), encoded by DLD14_RS03270 [WP_019232604_1].
- L-Asparagine + H2O => L-Aspartate + Ammonium in the periplasm. L-asparaginase (EC 3.5.1.38), encoded by ansA [WP_019232816_1].
- L-Asparagine + H2O => L-Aspartate + Ammonium in the cytosol. L-asparaginase (EC 3.5.1.38), encoded by ansA [WP_019232816_1] or DLD14_RS15235 [WP_019234302_1].
- L-Aspartate + ATP + Ammonium => AMP + L-Asparagine + H+ + Diphosphate in the cytosol. Asparagine synthetase (EC 6.3.1.1), encoded by asnA [WP_019234990_1].
- L-Aspartate + H2O + O2 => Hydrogen peroxide + Ammonium + Oxaloacetate in the cytosol. L-aspartate oxidase (EC 1.4.3.2), encoded by nadB [WP_019235049_1].

Genes: alr, alaC, DLD14_RS02700, ansA, DLD14_RS15235, asnA, nadB, DLD14_RS03270